# Hk2
Organism: Rattus norvegicus (translated from human by orthology)
Identifier: P27881
Protein name: Hexokinase-2

Regulation collected from pathway and interaction resources:
A6HC66 activates Hk2 [ACSN, Wang; PMID 11557773, 14672622, 16782875]
Pim2 acts on Hk2 [PhosphoSite, REACH, Sparser; PMID 29985480, 33854618, 33946854]
Akt1 (RAC-alpha serine/threonine-protein kinase) activates Hk2 [PhosphoSite, SIGNOR, iPTMnet; PMID 29985480, 31435020]
Prkce acts on Hk2 [HPRD, PhosphoPoint; PMID 12663490]
Src (Proto-oncogene tyrosine-protein kinase Src) activates Hk2 [PhosphoSite, RLIMS-P, SIGNOR; PMID 28054552]
Traf6 inhibits Hk2 [SIGNOR; PMID 28980855]
Signalling regulators without a cited paper, each activates Hk2: Arnt [Wang]
Signalling regulators without a cited paper, each inhibits Hk2: Zhx2 [Wang]
A0A0G2JSI8 induces transcription of Hk2 [DoRothEA-A, DoRothEA-reviews, HTRIdb, DoRothEA confidence A; PMID 20610535, 24931201]
A6HC66 induces transcription of Hk2 [ARACNe-GTEx, DoRothEA-A, ExTRI, HTRIdb, KEGG, NTNU.Curated, RegNetwork, TRED, DoRothEA confidence A; PMID 19689405, 19828020]
Srebf1 (Sterol regulatory element-binding protein 1) induces transcription of Hk2 [DoRothEA-A, ExTRI, HTRI, HTRIdb, NTNU.Curated, TRRUST, DoRothEA confidence A; PMID 14747281, 15627654]
A6JL80 induces transcription of Hk2 [SIGNOR; PMID 31257027]
Creb1 (Cyclic AMP-responsive element-binding protein 1) induces transcription of Hk2 [ExTRI, NTNU.Curated; PMID 20958264]
Myc (Myc proto-oncogene protein) induces transcription of Hk2 [ExTRI, NTNU.Curated, SIGNOR; PMID 17785433]
Sp1 (Transcription factor Sp1) induces transcription of Hk2 [ExTRI, NTNU.Curated, RegNetwork, TRED, DoRothEA confidence D; PMID 15661808]
Tp53 (Cellular tumor antigen p53) represses transcription of Hk2 [SIGNOR; PMID 27692180]
Zhx2 (Zinc fingers and homeoboxes protein 2) represses transcription of Hk2 [ExTRI, NTNU.Curated; PMID 19273305]
Zhx3 represses transcription of Hk2 [ExTRI, NTNU.Curated; PMID 19273305]
Transcription factors without a cited paper, each regulates transcription of Hk2: Tfap2a [ReMap, RegNetwork, TRED, DoRothEA confidence B]
Phosphorylation at Thr473 by Pim2 [PhosphoSite, REACH, Sparser; PMID 29985480, 33854618, 33946854]; Akt1 [PhosphoSite, SIGNOR; PMID 31435020]; Akt2 [PhosphoSite]
Phosphorylation at Tyr686 by Src [PhosphoSite]
Binding partners, no direction known: A6J690 [HPRD, SPIKE; PMID 16713569]; Ubqln1 [HPRD, IntAct, SPIKE; PMID 16189514, 25416956, 16713569]